Organism: Fictibacillus arsenicus. Proteins placed by automatic annotation (unreviewed entries).

Member: beta-ketoacyl-[acyl-carrier-protein] synthase III (EC 2.3.1.180); branched-chain beta-ketoacyl-[acyl-carrier-protein] synthase (EC 2.3.1.300). Genes: fabH (ABE41_008480, A0A1B1Z3R6)
  malonyl-[ACP] + acetyl-CoA + H(+) = 3-oxobutanoyl-[ACP] + CO2 + CoA [RHEA:12080]
  2-methylpropanoyl-CoA + malonyl-[ACP] + H(+) = 4-methyl-3-oxopentanoyl-[ACP] + CO2 + CoA [RHEA:42268]
  3-methylbutanoyl-CoA + malonyl-[ACP] + H(+) = 5-methyl-3-oxohexanoyl-[ACP] + CO2 + CoA [RHEA:42272]
  (2S)-2-methylbutanoyl-CoA + malonyl-[ACP] + H(+) = (4S)-4-methyl-3-oxohexanoyl-[ACP] + CO2 + CoA [RHEA:42276]
Member: 3-oxoacyl-[acyl-carrier-protein] reductase (EC 1.1.1.100). Genes: ABE41_009540 (A0A1B1Z4B3), ABE41_018210 (A0A1B1Z932)
  a (3R)-hydroxyacyl-[ACP] + NADP(+) = a 3-oxoacyl-[ACP] + NADPH + H(+) [RHEA:17397]
Member: beta-ketoacyl-[acyl-carrier-protein] synthase I (EC 2.3.1.41); beta-ketoacyl-[acyl-carrier-protein] synthase II (EC 2.3.1.179). Genes: ABE41_008485 (A0A1B1Z3P5), ABE41_017205 (A0A1B1Z8K1)
  a fatty acyl-[ACP] + malonyl-[ACP] + H(+) = a 3-oxoacyl-[ACP] + holo-[ACP] + CO2 [RHEA:22836]
  (9Z)-hexadecenoyl-[ACP] + malonyl-[ACP] + H(+) = 3-oxo-(11Z)-octadecenoyl-[ACP] + holo-[ACP] + CO2 [RHEA:55040]
Other members. Genes: acpP (ABE41_009545, A0A1B1Z4A0), ABE41_012570 (A0A1B1Z5U6)

Pathway: fatty acid biosynthesis (lipid metabolism) in Fictibacillus arsenicus.
